Thiamine metabolism in Gardnerella bretellae
Subsystem of 698961.3 (emmamglass/Gardnerella_Pangenome), a genome-scale metabolic model of Gardnerella bretellae. It holds 8 reactions and 6 genes.
The model file names no subsystems; reactions are grouped by the subsystem or pathway that their identifiers have in BiGG, VMH, KEGG or MetaCyc, so a group may be only a fragment of its pathway.
Gene identifiers with a prefix, such as gva:HMPREF0424_1158, appear to be sequence matches in KEGG and can belong to other species.

1. Hydroxyethylthiazole Kinase (rxn31983_c), EC 2.7.1.50
   4-Methyl-5--2-hydroxyethyl-thiazole + ATP <=> 4-Methyl-5--2-phosphoethyl-thiazole + ADP + H+  (cytosol)
   Genes: gva:HMPREF0424_1158

2. rxn02485 (rxn02485_c)
   Toxopyrimidine => AIR  (cytosol)
   Genes: gva:HMPREF0424_0892

3. Hydroxymethylpyrimidine Kinase (Phosphorylating) (rxn28046_c), EC 2.7.1.49
   ATP + Toxopyrimidine <=> ADP + H+ + 4-Amino-5-phosphomethyl-2-methylpyrimidine  (cytosol)
   Genes: gva:HMPREF0424_1159

4. Hydroxymethylpyrimidine Phosphokinase (rxn28109_c), EC 2.7.4.7
   4-Amino-5-phosphomethyl-2-methylpyrimidine + ATP <=> 4-Amino-2-methyl-5-diphosphomethylpyrimidine + ADP  (cytosol)
   Genes: gva:HMPREF0424_1159

5. glycine oxidase (rxn07295_c), EC 1.4.3.19
   Glycine => Iminoglycine + 2 H+  (cytosol)
   Genes: gva:HMPREF0424_1286

6. Thiamine Pyrophosphokinase (rxn32226_c), EC 2.7.6.2
   Thiamin + ATP <=> TPP + AMP + H+  (cytosol)
   Genes: gva:HMPREF0424_0473

7. Thiamin Diphosphate Phosphohydrolase (rxn31790_c), EC 3.6.1.15
   H2O + TPP <=> Phosphate + H+ + Thiamine phosphate  (cytosol)
   Genes: psuu:Psuf_007680

8. Rxnqt-4191.D (rxn33098_c), EC 3.1.3.-, 3.1.3.100, 3.1.3.2
   Thiamine phosphate + H2O => Phosphate + H+ + Thiamin  (cytosol)
   Genes: psuu:Psuf_007680